Fatty acid beta-oxidation in Janthinobacterium svalbardense

Class: Lipid metabolism. Proteins placed by automatic annotation (unreviewed entries).

Member: long-chain-acyl-CoA dehydrogenase (EC 1.3.8.8); medium-chain acyl-CoA dehydrogenase (EC 1.3.8.7). Genes: CNX70_04345 (A0A290X3R2)
  a long-chain 2,3-saturated fatty acyl-CoA + oxidized [electron-transfer flavoprotein] + H(+) = a long-chain (2E)-enoyl-CoA + reduced [electron-transfer flavoprotein] [RHEA:17721]
  a medium-chain 2,3-saturated fatty acyl-CoA + oxidized [electron-transfer flavoprotein] + H(+) = a medium-chain (2E)-enoyl-CoA + reduced [electron-transfer flavoprotein] [RHEA:14477]
Member: 3-hydroxyacyl-CoA dehydrogenase (EC 1.1.1.35). Genes: CNX70_03825 (A0A290WRA1), CNX70_16270 (A0A290WX99)
  a (3S)-3-hydroxyacyl-CoA + NAD(+) = a 3-oxoacyl-CoA + NADH + H(+) [RHEA:22432]
